Galactose metabolism in Thiorhodococcus minor

Class: Carbohydrate metabolism. Proteins placed by automatic annotation (unreviewed entries).

Member: UDP-glucose 4-epimerase (EC 5.1.3.2). Genes: galE (G3446_03870, A0A6M0JVF5), galE (G3446_04570, A0A6M0JW78), galE (G3446_13230, A0A6M0K0H7)
  UDP-alpha-D-glucose = UDP-alpha-D-galactose [RHEA:22168]
